# Protein modification > phosphorylation > CAMK protein kinase superfamily > protein kinase (GRIK)

Organism: Setaria viridis
Source: MapMan bin assignment (PLAZA 5.0)

Genes assigned to this bin (1):
- LOC117863519 (serine/threonine-protein kinase GRIK1)

Identifier: 18.4.5.9
Parent bin: Protein modification > phosphorylation > CAMK protein kinase superfamily
